Organism: Paractinoplanes atraurantiacus. Proteins placed by automatic annotation (unreviewed entries).

Sub-pathway: UDP from UMP (UMPK route)
Step 1 of 1: UMP kinase (EC 2.7.4.22). Genes: pyrH (SAMN05421748_1011173, A0A285FTN4)
  UMP + ATP = UDP + ADP [RHEA:24400]

Sub-pathway: CTP from UDP
Step 2 of 2: CTP synthase (glutamine hydrolyzing) (EC 6.3.4.2). Genes: SAMN05421748_10427 (A0A285HCZ9)
  UTP + L-glutamine + ATP + H2O = CTP + L-glutamate + ADP + phosphate + 2 H(+) [RHEA:26426]
Step 2 of 2: CTP synthase (glutamine hydrolyzing) (EC 6.3.4.2). Genes: pyrG (SAMN05421748_114194, A0A285J3C6)
  UTP + L-glutamine + ATP + H2O = CTP + L-glutamate + ADP + phosphate + 2 H(+) [RHEA:26426]
  UTP + NH4(+) + ATP = CTP + ADP + phosphate + 2 H(+) [RHEA:16597]
  L-glutamine + H2O = L-glutamate + NH4(+) [RHEA:15889]

Pathway: CTP biosynthesis via de novo pathway (pyrimidine metabolism) in Paractinoplanes atraurantiacus.
